# Protein biosynthesis > ribosome biogenesis > large ribosomal subunit (LSU) > LSU processome > pre-60S ribosomal subunit nuclear assembly > assembly factor (NOP4)

Organism: Chara braunii
Source: MapMan bin assignment (PLAZA 5.0)

Genes assigned to this bin (1):
- CBR_g29474

Identifier: 17.1.2.2.1.2
Parent bin: Protein biosynthesis > ribosome biogenesis > large ribosomal subunit (LSU) > LSU processome > pre-60S ribosomal subunit nuclear assembly
